# ZNF185
Organism: Homo sapiens
Evidence: text mining, prediction, high-throughput screens or automatic expansion of pathway diagrams; not curated as such by hand
Identifier: O15231
Protein name: Zinc finger protein 185

Text-mined or predicted regulation:
- Transcription factors without a cited paper, each regulates transcription of ZNF185: CTCF [HOCOMOCO, PAZAR, ReMap, DoRothEA confidence B]; EGR1, ESR1, ETS1, FOXA1, SPI1, STAT1, ZNF263 [PAZAR, DoRothEA confidence D]; PRDM14, SATB1, ZNF143 [ReMap, DoRothEA confidence D]; TFAP2C [ARACNe-GTEx, PAZAR, DoRothEA confidence D]; YY1 [ENCODE-proximal]

Intercellular roles and location: intracellular